Hydrogen sulfide biosynthesis in Devosia marina

Class: Sulfur metabolism. Proteins placed by automatic annotation (unreviewed entries).

Sub-pathway: sulfite from sulfate
Step 1 of 3: sulfate adenylyltransferase (EC 2.7.7.4). Genes: cysD (GO014_05540, A0A7X3K322)
  sulfate + ATP + H(+) = adenosine 5'-phosphosulfate + diphosphate [RHEA:18133]
Step 1 of 3: sulfate adenylyltransferase (EC 2.7.7.4); adenylyl-sulfate kinase (EC 2.7.1.25). Genes: cysN (GO014_05535, A0A7X3K3C9), cysC (GO014_18615, A0A7X3K5K6)
  sulfate + ATP + H(+) = adenosine 5'-phosphosulfate + diphosphate [RHEA:18133]
  adenosine 5'-phosphosulfate + ATP = 3'-phosphoadenylyl sulfate + ADP + H(+) [RHEA:24152]
